Porphyrin and chlorophyll metabolism in Zea mays
Subsystem of Path2Models BMID000000140835, a genome-scale metabolic model of Zea mays. It holds 36 reactions and 44 genes.
The model assigns no subsystems; reactions are grouped by the KEGG pathway of their KEGG reaction, so a group may be only a fragment of its pathway. Arrows are two-way because the pipeline did not curate directions.

- H2O + chlorophyll a ⇌ H(+) + phytol + chlorophyllide a in the intracellular. chlorophyll chlorophyllidohydrolase (EC 3.1.1.14), encoded by LOC100191887 or LOC100274372.
- H(+) + phytol + chlorophyllide b ⇌ chlorophyll b + H2O in the intracellular. chlorophyll chlorophyllidohydrolase (EC 3.1.1.14), encoded by LOC100191887 or LOC100274372.
- H(+) + chlorophyll b + diphosphate(3-) ⇌ H(+) + Phytyl diphosphate + chlorophyllide b in the intracellular. chlorophyllide-b:phytyl-diphosphate phytyltransferase (EC 2.5.1.-, 2.5.1.62), encoded by LOC100274372 or LOC100191887.
- H(+) + diphosphate(3-) + chlorophyll a ⇌ H(+) + chlorophyllide a + Phytyl diphosphate in the intracellular. chlorophyllide-a:phytyl-diphosphate phytyltransferase (EC 2.5.1.62, 3.1.1.14), encoded by LOC100274372 or LOC100191887.
- H(+) + NADPH + monovinyl protochlorophyllide a ⇌ NADP(+) + chlorophyllide a in the intracellular. Chlorophyllide-a:NADP+ 7,8-oxidoreductase (EC 1.3.1.33), encoded by pcr1 or LOC100283531 or LOC100381341 or pcr1.
- H2O + NADP(+) + 71-hydroxychlorophyllide a ⇌ H(+) + dioxygen + NADPH + chlorophyllide a in the intracellular. chlorophyllide-a,NADPH:oxygen 7(1)-oxidoreductase (hydroxylating) (EC 1.14.13.122), encoded by LOC100274228 or LOC100284976.
- reduced ferredoxin + 2 ATP + chlorophyllide a ⇌ oxidized ferredoxin + 2 ADP + 2 phosphate + monovinyl protochlorophyllide a in the intracellular. ATP-dependent ferredoxin:protochlorophyllide-a 7,8-oxidoreductase (EC 1.3.7.7), encoded by pcr1 or LOC100283531 or LOC100381341 or pcr1.
- reduced ferredoxin + biliverdin(2-) ⇌ oxidized ferredoxin + (3Z)-phytochromobilin in the intracellular. (3Z)-phytochromobilin:ferredoxin oxidoreductase (EC 1.3.7.4), encoded by LOC542164.
- 2 H(+) + dioxygen + coproporphyrinogen III(4-) ⇌ 2 CO(2) + 2 H2O + protoporphyrinogen(2-) in the intracellular. Coproporphyrinogen:oxygen oxidoreductase(decarboxylating) (EC 1.3.3.3), encoded by 100500943 or LOC100500945 or LOC100285830.
- 2 CO(2) + 2 5'-deoxyadenosine + protoporphyrinogen(2-) + 2 L-methionine zwitterion ⇌ 2 S-adenosyl-L-methionine + coproporphyrinogen III(4-) in the intracellular. coproporphyrinogen-III:S-adenosyl-L-methionine oxidoreductase(decarboxylating) (EC 1.3.99.22), encoded by LOC100285830 or 100500943 or LOC100500945.
- S-adenosyl-L-homocysteine + magnesium-protoporphyrin IX 13-monomethyl ester ⇌ S-adenosyl-L-methionine + Mg-protoporphyrin in the intracellular. S-adenosyl-L-methionine:magnesium-protoporphyrin-IX O-methyltransferase (EC 2.1.1.11), encoded by LOC100273426.
- H2O + ATP + Mg(2+) + Protoporphyrin ⇌ 3 H(+) + ADP + phosphate + Mg-protoporphyrin in the intracellular. Magnesium-protoporphyrin IX chelatase (EC 6.6.1.1), encoded by LOC100382191 or LOC100383266 or LOC732841.
- 4 H(+) + uroporphyrinogen III(8-) ⇌ 4 CO(2) + coproporphyrinogen III(4-) in the intracellular. Uroporphyrinogen-III carboxy-lyase (EC 4.1.1.37), encoded by LOC100192850 or LOC100383208 or LOC542606.
- 4 H(+) + uroporphyrinogen I ⇌ 4 CO(2) + coproporphyrinogen I in the intracellular. Uroporphyrinogen I carboxy-lyase (EC 4.1.1.37), encoded by LOC100192850 or LOC100383208 or LOC542606.
- 3 hydrogen peroxide + Protoporphyrin ⇌ protoporphyrinogen(2-) + 3 dioxygen in the intracellular. protoporphyrinogen-IX:oxygen oxidoreductase (EC 1.3.3.4), encoded by LOC541866 or LOC542554.
- 4 H(+) + 4 Fe(2+) + dioxygen ⇌ 4 Fe(3+) + 2 H2O in the intracellular. Fe(II):oxygen oxidoreductase (EC 1.16.3.1), encoded by 100280477 or 100382986 or LOC542392 or LOC542553.
- Fe(3+) + 3 H2O + carbon monoxide(1+) + biliverdin(2-) + FAD + globin ⇌ FADH2 + 3 dioxygen + hemoglobin in the intracellular. Hemoglobin:oxygen oxidoreductase (alpha-methylene-oxydizing, hydroxylating) (EC 1.14.99.3), encoded by LOC100193737 or LOC100193737.
- H(+) + 2 H2O + NADP(+) + chlorophyllide b ⇌ H(+) + dioxygen + NADPH + 71-hydroxychlorophyllide a in the intracellular. 7(1)-hydroxychlorophyllide-a,NADPH:oxygen 7(1)-oxidoreductase (EC 1.14.13.122), encoded by LOC100274228 or LOC100284976.
- H(+) + NADH(2-) + chlorophyllide b ⇌ NAD(+) + 71-hydroxychlorophyllide a in the intracellular. 7(1)-hydroxychlorophyllide-a:NAD+ oxidoreductase (EC 1.1.1.294), encoded by LOC100280491 or LOC100281115.
- H(+) + NADPH + chlorophyllide b ⇌ NADP(+) + 71-hydroxychlorophyllide a in the intracellular. 7(1)-hydroxychlorophyllide-a:NADP+ oxidoreductase (EC 1.1.1.294), encoded by LOC100280491 or LOC100281115.
- H(+) + NADPH + divinyl protochlorophyllide a ⇌ Divinyl chlorophyllide a + NADP(+) in the intracellular. chlorophyllide-a:NADP+ 7,8-oxidoreductase (EC 1.3.1.33), encoded by pcr1 or LOC100283531 or LOC100381341 or pcr1.
- H(+) + NADPH + L-glutamyl-tRNA(Glu) ⇌ (S)-4-amino-5-oxopentanoic acid zwitterion + NADP(+) + tRNA(Glu) in the intracellular. L-glutamate-semialdehyde: NADP+ oxidoreductase(L-glutamyl-tRNA(Glu)-forming) (EC 1.2.1.70), encoded by LOC100191548 or LOC100193466.
- 5-aminolevulinate ⇌ (S)-4-amino-5-oxopentanoic acid zwitterion in the intracellular. (S)-4-Amino-5-oxopentanoate 4,5-aminomutase (EC 5.4.3.8), encoded by LOC100193482.
- H(+) + NADPH + Red chlorophyll catabolite ⇌ 2 H(+) + primary fluorescent chlorophyll catabolite + NADP(+) in the intracellular. primary fluorescent chlorophyll catabolite:NADP+ oxidoreductase (EC 1.3.1.80), encoded by LOC100272914.
- H(+) + chlorophyll b + NADPH ⇌ 71-hydroxychlorophyll a + NADP(+) in the intracellular. 7(1)-hydroxychlorophyll-a:NADP+ oxidoreductase (EC 1.1.1.294), encoded by LOC100280491 or LOC100281115.
- H(+) + NADH(2-) + chlorophyll b ⇌ 71-hydroxychlorophyll a + NAD(+) in the intracellular. 7(1)-hydroxychlorophyll-a:NAD+ oxidoreductase (EC 1.1.1.294), encoded by LOC100280491 or LOC100281115.
- 3 H(+) + H(+) + Geranylgeranyl diphosphate + 3 NADPH + Bacteriochlorophyllide a ⇌ diphosphate(3-) + bacteriochlorophyll a + 3 NADP(+) in the intracellular. R09058, encoded by LOC100274372 or LOC100283007.
- 3 H(+) + Bacteriochlorophyllide b + Geranylgeranyl diphosphate + 3 NADPH ⇌ diphosphate(3-) + 3 NADP(+) + Bacterio-chlorophyll b in the intracellular. R09057, encoded by LOC100274372 or LOC100283007.
- H2O + heme b + Farnesyl diphosphate ⇌ diphosphate(3-) + ferroheme o in the intracellular. protoheme IX farnesyltransferase (EC 2.5.1.-), encoded by LOC100193223 or LOC100274057.
- ferroheme o ⇌ heme a in the intracellular. R07412, encoded by LOC100192499.
- ATP + L-glutamate + tRNA(Glu) ⇌ diphosphate(3-) + AMP + L-glutamyl-tRNA(Glu) in the intracellular. L-glutamate:tRNA(Glu) ligase (AMP-forming) (EC 6.1.1.17, 6.1.1.24), encoded by LOC100281059 or LOC100383787.
- Protoporphyrin + 3 Menaquinol ⇌ protoporphyrinogen(2-) + 3 Menaquinone in the intracellular. protoporphyrinogen IX:menaquinone oxidoreductase (EC 1.3.5.3), encoded by LOC541866 or LOC542554.
- 2 H(+) + heme b ⇌ Fe(2+) + Protoporphyrin in the intracellular. protoheme ferro-lyase (protoporphyrin-forming) (EC 4.99.1.1), encoded by LOC100191436 or LOC100216845 or LOC100284108.
- H2O + uroporphyrinogen III(8-) ⇌ preuroporphyrinogen(8-) in the intracellular. Hydroxymethylbilane hydro-lyase(cyclizing) (EC 4.2.1.75), encoded by LOC100192907.
- H2O + 4 porphobilinogen(1-) ⇌ 4 NH4(+) + preuroporphyrinogen(8-) in the intracellular. porphobilinogen:(4-[2-carboxyethyl]-3-[carboxymethyl]pyrrol-2-yl)methyltransferase (hydrolysing) (EC 2.5.1.61, 4.2.1.24, 4.3.1.8), encoded by LOC100191140 or LOC100284619.
- H(+) + 2 H2O + porphobilinogen(1-) ⇌ 2 5-aminolevulinate in the intracellular. 5-aminolevulinate hydro-lyase (adding 5-aminolevulinate and cyclizing; porphobilinogen-forming) (EC 4.2.1.24), encoded by LOC100284052.